Pathway: Fatty acid degradation - Pendulispora brunnea
KEGG pathway pbru00071
Organism: Pendulispora brunnea (Prokaryotes > Bacteria > Myxococcota > Pendulispora)
Projected from a reference pathway through KEGG orthologs, so not all of it need apply to this organism.
Only part of this genome's gene assignments is listed here.
Class: Metabolism > Lipid metabolism

beta-Oxidation (module M00087, complete in this genome):
1) Palmitoyl-CoA => trans-Hexadec-2-enoyl-CoA. Reaction R01279.
2) trans-Hexadec-2-enoyl-CoA <=> (S)-3-Hydroxyhexadecanoyl-CoA. (S)-3-Hydroxyhexadecanoyl-CoA <=> trans-Hexadec-2-enoyl-CoA + H2O (R04738, EC 4.2.1.17). Catalysed by 3-hydroxyacyl-CoA dehydrogenase / enoyl-CoA hydratase / 3-hydroxybutyryl-CoA epimerase: fadJ (LZC95_45615).
3) (S)-3-Hydroxyhexadecanoyl-CoA <=> 3-Oxopalmitoyl-CoA. (S)-3-Hydroxyhexadecanoyl-CoA + NAD+ <=> 3-Oxopalmitoyl-CoA + NADH + H+ (R04737, EC 1.1.1.35). Catalysed by 3-hydroxyacyl-CoA dehydrogenase / enoyl-CoA hydratase / 3-hydroxybutyryl-CoA epimerase: fadJ; 3-hydroxyacyl-CoA dehydrogenase: LZC95_15805.
4) 3-Oxopalmitoyl-CoA <=> Tetradecanoyl-CoA + Acetyl-CoA. Tetradecanoyl-CoA + Acetyl-CoA <=> CoA + 3-Oxopalmitoyl-CoA (R03991, EC 2.3.1.16). Catalysed by acetyl-CoA acyltransferase: fadI (LZC95_45610).
5) Tetradecanoyl-CoA => trans-Tetradec-2-enoyl-CoA. Reaction R03990.
6) trans-Tetradec-2-enoyl-CoA <=> (S)-3-Hydroxytetradecanoyl-CoA. (S)-3-Hydroxytetradecanoyl-CoA <=> trans-Tetradec-2-enoyl-CoA + H2O (R04740, EC 4.2.1.17). Catalysed by 3-hydroxyacyl-CoA dehydrogenase / enoyl-CoA hydratase / 3-hydroxybutyryl-CoA epimerase: fadJ.
7) (S)-3-Hydroxytetradecanoyl-CoA <=> 3-Oxotetradecanoyl-CoA. (S)-3-Hydroxytetradecanoyl-CoA + NAD+ <=> 3-Oxotetradecanoyl-CoA + NADH (R04739, EC 1.1.1.35). Catalysed by 3-hydroxyacyl-CoA dehydrogenase / enoyl-CoA hydratase / 3-hydroxybutyryl-CoA epimerase: fadJ; 3-hydroxyacyl-CoA dehydrogenase: LZC95_15805.
8) 3-Oxotetradecanoyl-CoA <=> Lauroyl-CoA + Acetyl-CoA. Lauroyl-CoA + Acetyl-CoA <=> CoA + 3-Oxotetradecanoyl-CoA (R03858, EC 2.3.1.16). Catalysed by acetyl-CoA acyltransferase: fadI.
9) Lauroyl-CoA => 2-trans-Dodecenoyl-CoA. Reaction R03857.
10) 2-trans-Dodecenoyl-CoA <=> (S)-3-Hydroxydodecanoyl-CoA. (S)-3-Hydroxydodecanoyl-CoA <=> 2-trans-Dodecenoyl-CoA + H2O (R04170, EC 4.2.1.17). Catalysed by 3-hydroxyacyl-CoA dehydrogenase / enoyl-CoA hydratase / 3-hydroxybutyryl-CoA epimerase: fadJ.
11) (S)-3-Hydroxydodecanoyl-CoA <=> 3-Oxododecanoyl-CoA. (S)-3-Hydroxydodecanoyl-CoA + NAD+ <=> 3-Oxododecanoyl-CoA + NADH + H+ (R04741, EC 1.1.1.35). Catalysed by 3-hydroxyacyl-CoA dehydrogenase / enoyl-CoA hydratase / 3-hydroxybutyryl-CoA epimerase: fadJ; 3-hydroxyacyl-CoA dehydrogenase: LZC95_15805.
12) 3-Oxododecanoyl-CoA <=> Decanoyl-CoA + Acetyl-CoA. Decanoyl-CoA + Acetyl-CoA <=> CoA + 3-Oxododecanoyl-CoA (R04742, EC 2.3.1.16). Catalysed by acetyl-CoA acyltransferase: fadI.
13) Decanoyl-CoA => trans-Dec-2-enoyl-CoA. Reaction R04754.
14) trans-Dec-2-enoyl-CoA <=> (S)-Hydroxydecanoyl-CoA. (S)-Hydroxydecanoyl-CoA <=> trans-Dec-2-enoyl-CoA + H2O (R04744, EC 4.2.1.17). Catalysed by 3-hydroxyacyl-CoA dehydrogenase / enoyl-CoA hydratase / 3-hydroxybutyryl-CoA epimerase: fadJ.
15) (S)-Hydroxydecanoyl-CoA <=> 3-Oxodecanoyl-CoA. (S)-Hydroxydecanoyl-CoA + NAD+ <=> 3-Oxodecanoyl-CoA + NADH + H+ (R04743, EC 1.1.1.35). Catalysed by 3-hydroxyacyl-CoA dehydrogenase: LZC95_15805.
16) 3-Oxodecanoyl-CoA <=> Octanoyl-CoA + Acetyl-CoA. Octanoyl-CoA + Acetyl-CoA <=> CoA + 3-Oxodecanoyl-CoA (R03778, EC 2.3.1.16). Catalysed by acetyl-CoA acyltransferase: fadI.
17) Octanoyl-CoA => trans-Oct-2-enoyl-CoA. Reaction R03777.
18) trans-Oct-2-enoyl-CoA <=> (S)-3-Hydroxyoctanoyl-CoA. (S)-3-Hydroxyoctanoyl-CoA <=> trans-Oct-2-enoyl-CoA + H2O (R04746, EC 4.2.1.17). Catalysed by 3-hydroxyacyl-CoA dehydrogenase / enoyl-CoA hydratase / 3-hydroxybutyryl-CoA epimerase: fadJ.
19) (S)-3-Hydroxyoctanoyl-CoA <=> 3-Oxooctanoyl-CoA. (S)-3-Hydroxyoctanoyl-CoA + NAD+ <=> 3-Oxooctanoyl-CoA + NADH + H+ (R04745, EC 1.1.1.35). Catalysed by 3-hydroxyacyl-CoA dehydrogenase / enoyl-CoA hydratase / 3-hydroxybutyryl-CoA epimerase: fadJ; 3-hydroxyacyl-CoA dehydrogenase: LZC95_15805.
20) 3-Oxooctanoyl-CoA <=> Hexanoyl-CoA + Acetyl-CoA. Hexanoyl-CoA + Acetyl-CoA <=> CoA + 3-Oxooctanoyl-CoA (R04747, EC 2.3.1.16). Catalysed by acetyl-CoA acyltransferase: fadI.
21) Hexanoyl-CoA => trans-Hex-2-enoyl-CoA. Reaction R04751.
22) trans-Hex-2-enoyl-CoA <=> (S)-Hydroxyhexanoyl-CoA. (S)-Hydroxyhexanoyl-CoA <=> trans-Hex-2-enoyl-CoA + H2O (R04749, EC 4.2.1.17). Catalysed by 3-hydroxyacyl-CoA dehydrogenase / enoyl-CoA hydratase / 3-hydroxybutyryl-CoA epimerase: fadJ.
23) (S)-Hydroxyhexanoyl-CoA <=> 3-Oxohexanoyl-CoA. (S)-Hydroxyhexanoyl-CoA + NAD+ <=> 3-Oxohexanoyl-CoA + NADH + H+ (R04748, EC 1.1.1.35). Catalysed by 3-hydroxyacyl-CoA dehydrogenase / enoyl-CoA hydratase / 3-hydroxybutyryl-CoA epimerase: fadJ; 3-hydroxyacyl-CoA dehydrogenase: LZC95_15805.
24) 3-Oxohexanoyl-CoA <=> Butanoyl-CoA + Acetyl-CoA. Acetyl-CoA + Butanoyl-CoA <=> CoA + 3-Oxohexanoyl-CoA (R01177, EC 2.3.1.16, 2.3.1.9). Catalysed by acetyl-CoA C-acetyltransferase: LZC95_32120; acetyl-CoA acyltransferase: fadI.
25) Butanoyl-CoA => Crotonoyl-CoA. Reaction R01175.
26) Crotonoyl-CoA <=> (S)-3-Hydroxybutanoyl-CoA. (S)-3-Hydroxybutanoyl-CoA <=> Crotonoyl-CoA + H2O (R03026, EC 4.2.1.17). Catalysed by 3-hydroxyacyl-CoA dehydrogenase / enoyl-CoA hydratase / 3-hydroxybutyryl-CoA epimerase: fadJ.
27) (S)-3-Hydroxybutanoyl-CoA <=> Acetoacetyl-CoA. (S)-3-Hydroxybutanoyl-CoA + NAD+ <=> Acetoacetyl-CoA + NADH + H+ (R01975, EC 1.1.1.35). Catalysed by 3-hydroxyacyl-CoA dehydrogenase / enoyl-CoA hydratase / 3-hydroxybutyryl-CoA epimerase: fadJ; 3-hydroxyacyl-CoA dehydrogenase: LZC95_15805.
28) Acetoacetyl-CoA <=> Acetyl-CoA. 2 Acetyl-CoA <=> CoA + Acetoacetyl-CoA (R00238, EC 2.3.1.16, 2.3.1.9). Catalysed by acetyl-CoA C-acetyltransferase: LZC95_32120; acetyl-CoA acyltransferase: fadI.

Further reactions:
* (S)-3-Hydroxybutanoyl-CoA <=> (R)-3-Hydroxybutanoyl-CoA (R03276, EC 5.1.2.3). Catalysed by 3-hydroxyacyl-CoA dehydrogenase / enoyl-CoA hydratase / 3-hydroxybutyryl-CoA epimerase: fadJ.

Modules complete in this genome:
* beta-Oxidation (M00087)
